Purine biosynthesis in Frankia alni ACN14a

Genome GCF_000058485.1 (Actinomycetota); 16 of 20 orthologous groups present.

- PurF, Glutamine phosphoribosylpyrophosphate amidotransferase (COG0034; EC 2.4.2.14): FRAAL_RS00600 (WP_041938619.1, 583 aa)
- PurD, Phosphoribosylamine-glycine ligase (COG0151; EC 6.3.4.13): FRAAL_RS29085 (WP_011607701.1, 436 aa)
- PurN, Folate-dependent phosphoribosylglycinamide formyltransferase (COG0299; EC 2.1.2.2): FRAAL_RS05065 (WP_011602364.1, 223 aa)
- PurU, Formyltetrahydrofolate hydrolase (COG0788; EC 3.5.1.10): FRAAL_RS10105 (WP_011603475.1, 314 aa)
- PurL1, Phosphoribosylformylglycinamidine (FGAM) synthase, synthetase domain (COG0046; EC 6.3.5.3): FRAAL_RS29380 (WP_041939966.1, 770 aa)
- PurL2, Phosphoribosylformylglycinamidine (FGAM) synthase, glutamine amidotransferase domain (COG0047; EC 6.3.5.3): FRAAL_RS29355 (WP_041939965.1, 236 aa)
- PurS, Phosphoribosylformylglycinamidine (FGAM) synthase, PurS subunit (COG1828; EC 6.3.5.3): FRAAL_RS29420 (WP_041939967.1, 89 aa)
- PurM, Phosphoribosylaminoimidazole (AIR) synthetase (COG0150; EC 6.3.3.1): FRAAL_RS00605 (WP_011601393.1, 408 aa)
- PurE, Phosphoribosylcarboxyaminoimidazole (NCAIR) mutase (COG0041; EC 5.4.99.18): FRAAL_RS29090 (WP_041939945.1, 174 aa)
- PurC, Phosphoribosylaminoimidazole-succinocarboxamide (SAICAR) synthase (COG0152; EC 6.3.2.6): FRAAL_RS29100 (WP_011607705.1, 303 aa)
- PurB, Adenylosuccinate lyase (COG0015; EC 4.3.2.2): FRAAL_RS29095 (WP_011607703.1, 435 aa)
- PurH, Phosphoribosylaminoimidazolecarboxamide formyltransferase (AICAR transformylase) (COG0138; EC 2.1.2.3): FRAAL_RS05070 (WP_011602365.1, 548 aa)
- PurA, Adenylosuccinate synthase (COG0104; EC 6.3.4.4): FRAAL_RS29070 (WP_011607698.1, 427 aa)
- GuaB, IMP dehydrogenase/GMP reductase (COG0516; EC 1.1.1.205): FRAAL_RS04965 (WP_041938858.1, 540 aa), FRAAL_RS04970 (WP_011602345.1, 376 aa)
- GuaA1, GMP synthase, glutamine amidotransferase domain (COG0518; EC 6.3.5.2): FRAAL_RS05010 (WP_173402725.1, 534 aa)
- GuaA2, GMP synthase, PP-ATPase domain/subunit (COG0519; EC 6.3.5.2): FRAAL_RS05010 (WP_173402725.1, 534 aa)
Not found in this genome: PurT (COG0027), PurK (COG0026), PurP (COG1759), PurO (COG3363)
